Pathway: One carbon pool by folate - Flavobacterium endoglycinae
KEGG pathway fen00670
Organism: Flavobacterium endoglycinae (Prokaryotes > Bacteria > Bacteroidota > Flavobacterium)
The steps and any description are KEGG's general ones. This genome's genes are matched to them by orthology.
Class: Metabolism > Metabolism of cofactors and vitamins

## Methionine degradation (module M00035, complete in this genome)
(1) L-Methionine => S-Adenosyl-L-methionine. Orthophosphate + Diphosphate + S-Adenosyl-L-methionine <=> ATP + L-Methionine + H2O (R00177, EC 2.5.1.6). Catalysed by S-adenosylmethionine synthetase: J0383_08465.
(2) S-Adenosyl-L-methionine => S-Adenosyl-L-homocysteine. S-Adenosyl-L-methionine + DNA cytosine <=> S-Adenosyl-L-homocysteine + 5-Methylcytosine in DNA (R04858, EC 2.1.1.37). Catalysed by DNA (cytosine-5)-methyltransferase 1: dcm (J0383_12865), J0383_19725, J0383_19835.
(3) S-Adenosyl-L-homocysteine => L-Homocysteine. S-Adenosyl-L-homocysteine + H2O <=> Adenosine + L-Homocysteine (R00192, EC 3.13.2.1). Catalysed by adenosylhomocysteinase: J0383_07720.
(4) L-Serine + L-Homocysteine => L-Cystathionine. L-Serine + L-Homocysteine <=> L-Cystathionine + H2O (R01290, EC 4.2.1.22). Catalysed by cystathionine beta-synthase: J0383_02605, J0383_05920.

## C1-unit interconversion, prokaryotes (module M00140, partly present)
(1) Tetrahydrofolate <=> 5,10-Methylenetetrahydrofolate. 5,10-Methylenetetrahydrofolate + Glycine + H2O <=> Tetrahydrofolate + L-Serine (R00945, EC 2.1.2.1). Catalysed by glycine hydroxymethyltransferase: J0383_01260.
(2) 5,10-Methylenetetrahydrofolate <=> 5,10-Methenyltetrahydrofolate. 5,10-Methylenetetrahydrofolate + NADP+ <=> 5,10-Methenyltetrahydrofolate + NADPH (R01220, EC 1.5.1.5). Catalysed by methylenetetrahydrofolate dehydrogenase (NADP+) / methenyltetrahydrofolate cyclohydrolase: J0383_14795.
(3) 5,10-Methenyltetrahydrofolate <=> 10-Formyltetrahydrofolate. 5,10-Methenyltetrahydrofolate + H2O <=> 10-Formyltetrahydrofolate + H+ (R01655, EC 3.5.4.9). Catalysed by methylenetetrahydrofolate dehydrogenase (NADP+) / methenyltetrahydrofolate cyclohydrolase: J0383_14795.
(4) 10-Formyltetrahydrofolate <=> Tetrahydrofolate. Reaction R00943. No gene is listed for this step.

## Further reactions
* 5-Methyltetrahydrofolate <=> Tetrahydrofolate. 5-Methyltetrahydrofolate + L-Homocysteine <=> Tetrahydrofolate + L-Methionine (R00946, EC 2.1.1.13). Catalysed by 5-methyltetrahydrofolate--homocysteine methyltransferase: metH (J0383_08345), J0383_08360.
* Tetrahydrofolate <=> 5,10-Methylenetetrahydrofolate. [Protein]-S8-aminomethyldihydrolipoyllysine + Tetrahydrofolate <=> Dihydrolipoylprotein + 5,10-Methylenetetrahydrofolate + Ammonia (R04125, EC 2.1.2.10). Catalysed by glycine cleavage system T protein (aminomethyltransferase): gcvT (J0383_02580).
* 5,10-Methylenetetrahydrofolate <=> Dihydrofolate. dUMP + 5,10-Methylenetetrahydrofolate <=> Dihydrofolate + dTMP (R02101, EC 2.1.1.45). Catalysed by thymidylate synthase: J0383_07735, J0383_08545.
* Dihydrofolate <=> Tetrahydrofolate. Tetrahydrofolate + NAD+ <=> Dihydrofolate + NADH + H+ (R00936, EC 1.5.1.3). Catalysed by dihydrofolate reductase: J0383_08560.
* Dihydrofolate <=> Tetrahydrofolate. Tetrahydrofolate + NADP+ <=> Dihydrofolate + NADPH + H+ (R00939, EC 1.5.1.3). Catalysed by dihydrofolate reductase: J0383_08560.
* 5,10-Methylenetetrahydrofolate => 5-Methyltetrahydrofolate. 5-Methyltetrahydrofolate + NAD+ <=> 5,10-Methylenetetrahydrofolate + NADH + H+ (R07168, EC 1.5.1.54). Catalysed by methylenetetrahydrofolate reductase (NADH): metF (J0383_08335).
* 5,10-Methenyltetrahydrofolate => Folinic acid. Folinic acid <=> 5,10-Methenyltetrahydrofolate + H2O (R02300, EC 2.1.2.10). Catalysed by glycine cleavage system T protein (aminomethyltransferase): gcvT.
* Folinic acid => 5,10-Methenyltetrahydrofolate. ATP + Folinic acid + H+ <=> ADP + Orthophosphate + 5,10-Methenyltetrahydrofolate (R02301, EC 6.3.3.2). Catalysed by 5-formyltetrahydrofolate cyclo-ligase: J0383_12520.
* 5,10-Methenyltetrahydrofolate => Tetrahydrofolate. 5'-Phosphoribosylglycinamide + 5,10-Methenyltetrahydrofolate + H2O <=> 5'-Phosphoribosyl-N-formylglycinamide + Tetrahydrofolate (R04326, EC 2.1.2.2). Catalysed by phosphoribosylglycinamide formyltransferase 1: purN (J0383_10475).
* 10-Formyltetrahydrofolate => Tetrahydrofolate. 10-Formyltetrahydrofolate + H2O <=> Formate + Tetrahydrofolate (R00944, EC 3.5.1.10). Catalysed by formyltetrahydrofolate deformylase: purU (J0383_03705).
* 10-Formyltetrahydrofolate <=> Tetrahydrofolate. 10-Formyltetrahydrofolate + 5'-Phosphoribosylglycinamide <=> Tetrahydrofolate + 5'-Phosphoribosyl-N-formylglycinamide (R04325, EC 2.1.2.2). Catalysed by phosphoribosylglycinamide formyltransferase 1: purN.
* 10-Formyltetrahydrofolate <=> Tetrahydrofolate. 10-Formyltetrahydrofolate + 1-(5'-Phosphoribosyl)-5-amino-4-imidazolecarboxamide <=> Tetrahydrofolate + 1-(5'-Phosphoribosyl)-5-formamido-4-imidazolecarboxamide (R04560, EC 2.1.2.3). Catalysed by phosphoribosylaminoimidazolecarboxamide formyltransferase / IMP cyclohydrolase: purH (J0383_08605).
* Folate => Tetrahydrofolate. Tetrahydrofolate + 2 NAD+ <=> Folate + 2 NADH + 2 H+ (R00937, EC 1.5.1.3). Catalysed by dihydrofolate reductase: J0383_08560.
* Folate => Tetrahydrofolate. Tetrahydrofolate + 2 NADP+ <=> Folate + 2 NADPH + 2 H+ (R00940, EC 1.5.1.3). Catalysed by dihydrofolate reductase: J0383_08560.
* Folate <=> Dihydrofolate. Dihydrofolate + NAD+ <=> Folate + NADH + H+ (R02235, EC 1.5.1.3). Catalysed by dihydrofolate reductase: J0383_08560.
* Folate <=> Dihydrofolate. Dihydrofolate + NADP+ <=> Folate + NADPH + H+ (R02236, EC 1.5.1.3). Catalysed by dihydrofolate reductase: J0383_08560.

## Other genes on the map
* gcvP (J0383_13780): aminomethyl-transferring glycine dehydrogenase [K00281; EC 1.4.4.2]
* lpdA (J0383_04565): dihydrolipoyl dehydrogenase [K00382; EC 1.8.1.4]
* lpdA (J0383_17940): dihydrolipoyl dehydrogenase [K00382; EC 1.8.1.4]
* lpdA (J0383_19265): dihydrolipoyl dehydrogenase [K00382; EC 1.8.1.4]
* gcvH (J0383_07320): glycine cleavage system protein GcvH [K02437]

## Modules complete in this genome
* Methionine degradation (M00035)
* Glycine cleavage system (M00621)
